Ube2j2
Organism: Mus musculus (translated from human by orthology)
Evidence: text mining, prediction, high-throughput screens or automatic expansion of pathway diagrams; not curated as such by hand
Identifier: Q6P073
Protein name: Ubiquitin-conjugating enzyme E2 J2

Text-mined or predicted regulation:
1. Cebpa (CCAAT/enhancer-binding protein alpha) regulates transcription of Ube2j2 [PAZAR, DoRothEA confidence D; PMID 20219941]
2. Ctcf (Transcriptional repressor CTCF) regulates transcription of Ube2j2 [PAZAR, DoRothEA confidence D; PMID 20219941]
3. E2f4 (Transcription factor E2F4) regulates transcription of Ube2j2 [ARACNe-GTEx, PAZAR, DoRothEA confidence D; PMID 21247883]
4. Ets1 (Protein C-ets-1) regulates transcription of Ube2j2 [PAZAR, DoRothEA confidence D; PMID 20019798]
5. Tp53 (Cellular tumor antigen p53) regulates transcription of Ube2j2 [PAZAR, DoRothEA confidence D; PMID 21394211]
6. Transcription factors without a cited paper, each regulates transcription of Ube2j2: Egr1, Runx1, Stat1 [PAZAR, DoRothEA confidence D]; Hmgn3, Mynn, Prdm14 [ReMap, DoRothEA confidence D]; Sp2 [ENCODE-proximal]